A KEGG organism pathway
Organism: Erwinia pyri (Prokaryotes > Bacteria > Enterobacteria > Erwinia)
Derived from the reference map by orthology, which does not show that the pathway is active here.

Reactions
  Chorismate <=> Isochorismate (R01717, EC 5.4.4.2). Catalysed by menaquinone-specific isochorismate synthase: Q3V30_06780.
  2,3-Dihydroxybenzoate => Enterochelin. 6 ATP + 3 2,3-Dihydroxybenzoate + 3 L-Serine <=> Enterochelin + 6 AMP + 6 Diphosphate (R07644, EC 6.3.2.14). Catalysed by enterobactin synthetase component D / holo-[acyl-carrier protein] synthase: Q3V30_06910.

Other genes on the map
  /: holo-[acyl-carrier protein] synthase [EC:6.3.2.14 2.7.8.7]

Name of this pathway: Biosynthesis of siderophore group nonribosomal peptides - Erwinia pyri
KEGG pathway epi01053
Class: Metabolism > Metabolism of terpenoids and polyketides
